Isopentenyl diphosphate biosynthesis via mevalonate pathway in Tieghemostelium lacteum

Class: Isoprenoid biosynthesis. Proteins placed by automatic annotation (unreviewed entries).

Sub-pathway: isopentenyl diphosphate from (R)-mevalonate
Step 1 of 3: mevalonate kinase (EC 2.7.1.36). Genes: DLAC_07021 (A0A151ZDZ5)
  (R)-mevalonate + ATP = (R)-5-phosphomevalonate + ADP + H(+) [RHEA:17065]

Not placed at a step:
Other members. Genes: DLAC_03721 (A0A152A0Y0)
